# Glycosphingolipid biosynthesis - globo and isoglobo series - Aethina tumida (small hive beetle)
KEGG pathway atd00603
Organism: Aethina tumida (small hive beetle) (Eukaryotes > Animals > Insects > Coleoptera)
The steps and any description are KEGG's general ones. This genome's genes are matched to them by orthology.
Class: Metabolism > Glycan biosynthesis and metabolism

## Reactions
Lactosylceramide => Globotriaosylceramide. UDP-D-galactose + Lactosylceramide <=> UDP + Globotriaosylceramide (R05960, EC 2.4.1.228). Catalysed by lactosylceramide 4-alpha-galactosyltransferase: 109596701.
Globoside => Globotriaosylceramide. H2O + Globoside <=> N-Acetyl-D-galactosamine + Globotriaosylceramide (R05963, EC 3.2.1.52). Catalysed by hexosaminidase: Hexo1 (109595148), Hexo2 (109599141).
Galactosylgloboside => Globo-H. GDP-L-fucose + Galactosylgloboside <=> GDP + Globo-H (R05968, EC 2.4.1.69). Catalysed by galactoside 2-L-fucosyltransferase 1/2: 109609698.
Forssman antigen => Globoside. H2O + Forssman antigen <=> N-Acetyl-D-galactosamine + Globoside (R05966, EC 3.2.1.49). Catalysed by alpha-N-acetylgalactosaminidase: 109601137.
Globoside => IV4-alpha-Gal-Gb4Cer. UDP-D-galactose + Globoside <=> UDP + IV4-alpha-Gal-Gb4Cer (R11376, EC 2.4.1.228). Catalysed by lactosylceramide 4-alpha-galactosyltransferase: 109596701.
NORint => NOR2 antigen. UDP-D-galactose + NORint <=> UDP + NOR2 antigen (R11377, EC 2.4.1.228). Catalysed by lactosylceramide 4-alpha-galactosyltransferase: 109596701.
